One subsystem of 52773.3 (emmamglass/Bacterial_Pathogens_GENRE_Database), a genome-scale metabolic model of Schaalia meyeri: 3 reactions and 8 genes.
The model file names no subsystems; reactions are grouped by the subsystem or pathway that their identifiers have in BiGG, VMH, KEGG or MetaCyc, so a group may be only a fragment of its pathway.
The model names genes by KEGG entries, such as vir:X953_15095. These are probably homologs, not this organism's own genes.

- Sulfatide + H2O <=> Sulfate + H+ + Cerebroside in the cytosol. Sulfatide sulfohydrolase (EC 3.1.6.1, 3.1.6.8), encoded by vir:X953_15095 or cmag:CBW24_06020.
- Cerebroside + 5-acetamido-3,5-dideoxy-D-glycero-beta-D-galacto-non-2-ulopyranosonate <=> GM4 + H2O in the cytosol. Acylneuraminyl hydrolase (EC 3.2.1.18), encoded by acto:C3V41_05600 or amy:ADJ76_01845 or soo:FBF35_06840.
- LacCer + H2O <=> alpha-D-Galactose + Glucocerebroside in the cytosol. R06099 (EC 3.2.1.23), encoded by alus:STSP2_02529 or amy:ADJ76_06880 or amy:ADJ76_00520.

Genes: acto:C3V41_05600, amy:ADJ76_01845, soo:FBF35_06840, vir:X953_15095, cmag:CBW24_06020, alus:STSP2_02529, amy:ADJ76_06880, amy:ADJ76_00520

Subsystem: Sphingolipid metabolism